# RNA biosynthesis > organelle machinery > RNA polymerase activities > plastid-encoded RNA polymerase (PEP) complex > regulatory co-factor components > component TAC18

Organism: Lotus japonicus
Source: MapMan bin assignment (PLAZA 5.0)

Genes assigned to this bin (2):
- LjContig00564g0007535
- LjContig00564g0010319

Identifier: 15.6.1.2.3.8
Parent bin: RNA biosynthesis > organelle machinery > RNA polymerase activities > plastid-encoded RNA polymerase (PEP) complex > regulatory co-factor components
